Organism: Marchantia polymorpha
Source: MapMan bin assignment (PLAZA 5.0)

Genes assigned to this bin (2):
- Mapoly0140s0004
- Mapoly0079s0013

MapMan bin: Vesicle trafficking > post-Golgi trafficking > target membrane fusion > membrane fusion complexes > Qc-type SNARE components > SYP6-group component
Identifier: 22.3.5.1.4.2
Parent bin: Vesicle trafficking > post-Golgi trafficking > target membrane fusion > membrane fusion complexes > Qc-type SNARE components
